Organism: Arabidopsis thaliana
Source: MapMan bin assignment (Mercator4 X4, Ensembl Plants 39)

Genes assigned to this bin (1):
- DMS3 (defective in meristem silencing 3)

MapMan bin: Chromatin organisation > DNA methylation > canonical RNA-directed DNA methylation pathway > DNA methylation accessory complex (DDR) > DMS3 component
Identifier: 12.5.1.3.2
Parent bin: Chromatin organisation > DNA methylation > canonical RNA-directed DNA methylation pathway > DNA methylation accessory complex (DDR)
